Organism: Tripterygium wilfordii
Source: MapMan bin assignment (PLAZA 5.0)

Endomembrane system (31):
TWI09G0086 TWI12G1114 TWI14G1085 TWI14G1350 TWI15G0608 TWI18G1082 TWI18G1318 TWI23G0123 TWI23G0971 TWI23G1271 TWI34G0762 TWI34G1235 TWI34G1287 TWI36G1003 TWI53G0412 TWI53G1335 TWI56G0329 TWI59G1233 TWI60G0506 TWI60G0509 TWI60G0798 TWI60G1477 TWI63G0033 TWI63G0275 TWI73G1048
TWI73G1058 TWI75G0215 TWI75G0808 TWI79G1280 TWI81G0379 TWI81G0671

Mitochondrion (15):
TWI32G1156, TWI34G0204, TWI73G0213, TWI77G0126, TWI75G1042, TWI32G0949, TWI79G1596, TWI36G1734, TWI63G1768, TWI36G1505, TWI56G0626, TWI53G1418, TWI23G0886, TWI09G0046, TWI38G0943

Plastid (14):
TWI36G1224, TWI73G0868, TWI18G0506, TWI34G1021, TWI36G0742, TWI63G1168, TWI73G1142, TWI56G1268, TWI32G0189, TWI74G0848, TWI38G0156, TWI73G1302, TWI32G0819, TWI34G1761

MapMan bin: Protein modification > targeting peptide maturation
Identifier: 18.11
Parent bin: Protein modification
Child terms with annotated genes: Protein modification > targeting peptide maturation > endomembrane system (31); Protein modification > targeting peptide maturation > mitochondrion (15); Protein modification > targeting peptide maturation > plastid (14)
